# Amino acid metabolism > biosynthesis > aspartate family > aspartate-derived amino acids > methionine > salvage pathway

Organism: Citrus clementina
Source: MapMan bin assignment (PLAZA 5.0)

Amino acid metabolism > biosynthesis > aspartate family > aspartate-derived amino acids > methionine > salvage pathway > methylthioadenosine nucleosidase (MTN) (1):
- Ciclev10029225m.g

Amino acid metabolism > biosynthesis > aspartate family > aspartate-derived amino acids > methionine > salvage pathway > methylthioribose kinase (MTK) (2):
Ciclev10029480m.g, LOC18034007

Amino acid metabolism > biosynthesis > aspartate family > aspartate-derived amino acids > methionine > salvage pathway > methylthioribose-1-phosphate isomerase (MTI) (1):
LOC18055560

Amino acid metabolism > biosynthesis > aspartate family > aspartate-derived amino acids > methionine > salvage pathway > trifunctional methylthioribulose-1-phosphate dehydratase/enolase/phosphatase (DEP) (2):
- LOC18054094 (probable bifunctional methylthioribulose-1-phosphate dehydratase/enolase-phosphatase E1)
- Ciclev10009308m.g

Amino acid metabolism > biosynthesis > aspartate family > aspartate-derived amino acids > methionine > salvage pathway > acireductone dioxygenase (ARD) (2):
- LOC18032152 (1,2-dihydroxy-3-keto-5-methylthiopentene dioxygenase 2)
- LOC18032474 (1,2-dihydroxy-3-keto-5-methylthiopentene dioxygenase 1)

Identifier: 4.1.2.2.6.4
Parent bin: Amino acid metabolism > biosynthesis > aspartate family > aspartate-derived amino acids > methionine
Child terms with annotated genes: Amino acid metabolism > biosynthesis > aspartate family > aspartate-derived amino acids > methionine > salvage pathway > methylthioadenosine nucleosidase (MTN) (1); Amino acid metabolism > biosynthesis > aspartate family > aspartate-derived amino acids > methionine > salvage pathway > methylthioribose kinase (MTK) (2); Amino acid metabolism > biosynthesis > aspartate family > aspartate-derived amino acids > methionine > salvage pathway > methylthioribose-1-phosphate isomerase (MTI) (1); Amino acid metabolism > biosynthesis > aspartate family > aspartate-derived amino acids > methionine > salvage pathway > trifunctional methylthioribulose-1-phosphate dehydratase/enolase/phosphatase (DEP) (2); Amino acid metabolism > biosynthesis > aspartate family > aspartate-derived amino acids > methionine > salvage pathway > acireductone dioxygenase (ARD) (2)
